Cdca5
Organism: Rattus norvegicus (translated from human by orthology)
Identifier: A0A8I5ZR80

Regulation collected from pathway and interaction resources:
Smc3 activates Cdca5 [HINT, KEGG-MEDICUS, Wang; PMID 15837422, 17349791, 21111234, 26496610]
Aurkb (Aurora kinase B) inhibits Cdca5 [HPRD, PhosphoSite, SIGNOR, iPTMnet, phosphoELM; PMID 20551060, 21878504, 23901111]
Cdk1 (Cyclin-dependent kinase 1) inhibits Cdca5 [HINT, HPRD, PhosphoSite, SIGNOR, Sparser, iPTMnet, phosphoELM; PMID 21987589, 23901111, 32759885]
Plk1 inhibits (majority of sources) or activates Cdca5 [PhosphoSite, SIGNOR, Wang; PMID 23901111]
Signalling regulators without a cited paper, each acts on Cdca5: Mapk1, Mapk3 [HPRD, PhosphoSite, iPTMnet, phosphoELM]
Signalling regulators without a cited paper, each activates Cdca5: Stk38 [PhosphoNetworks, Wang]
E2f4 regulates transcription of Cdca5 [ENCODE-proximal, HTRIdb, PAZAR, ReMap, DoRothEA confidence B; PMID 17531812]
Binding partners, no direction known: A6KLB2 [HINT, IntAct; PMID 22885700, 23242214, 26496610, 33961781, 35271311]; Pds5a [HINT, IntAct; PMID 15837422, 21111234, 26496610]; Stag2 [HINT, Wang; PMID 29263825, 33961781, 35271311]; Xrcc6 [HPRD, SPIKE; PMID 16169070]